YL32 (AGStecher/OMM12-Resource): flavin biosynthesis II (archaea)
Organism: Enterocloster clostridioformis
7 reactions and 4 genes.

- ATP + FMN <-> PPi + FAD in the cytosol. ATP:FMN adenylyltransferase (EC 2.7.7.2), no gene assigned. KEGG R00161; MetaNetX MNXR95501.
- H2O + H+ + 2,5-Diamino-6-(5'-phosphoribosylamino)-4-pyrimidineone -> NH3 + 5-Amino-6--5-phosphoribosylaminouracil in the cytosol. 2,5-Diamino-6-hydroxy-4-(5-phosphoribosylamino)-pyrimidine 2-aminohydrolase (EC 3.5.4.26), encoded by QQR02304_1. KEGG R03459; MetaNetX MNXR97435.
- D-Ribulose5-phosphate -> H+ + Formate + 3-4-dihydroxy-2-butanone4-phosphate in the cytosol. D-ribulose 5-phosphate formate-lyase (L-3,4-dihydroxybutan-2-one 4-phosphate-forming) (EC 4.1.99.12), encoded by QQR02306_1. KEGG R07281; MetaNetX MNXR97178.
- 4--1-D-Ribitylamino-5-aminouracil + 3-4-dihydroxy-2-butanone4-phosphate <-> 2 H2O + Phosphate + H+ + 6-7-Dimethyl-8--1-D-ribityllumazine in the cytosol. 5-amino-6-(D-ribitylamino)uracil butanedionetransferase (EC 2.5.1.78), encoded by QQR02307_1. KEGG R04457; MetaNetX MNXR97501.
- H+ + 2 6-7-Dimethyl-8--1-D-ribityllumazine -> Riboflavin + 4--1-D-Ribitylamino-5-aminouracil in the cytosol. 6,7-Dimethyl-8-(1-D-ribityl)lumazine:6,7-dimethyl-8-(1-D-ribityl)lumazine 2,3-butanediyltransferase (EC 2.5.1.9), encoded by QQR02305_1. KEGG R00066; MetaNetX MNXR103430.
- H2O + H+ + 2,5-diamino-6-ribitylamino-4(3H)-pyrimidinone 5'-phosphate -> NH3 + 5-Amino-6--5-phosphoribitylaminouracil in the cytosol. 2,5-diamino-6-ribitylamino-4(3H)-pyrimidinone 5'-phosphate deaminase (EC 3.5.4.26), encoded by QQR02304_1. KEGG R09377; MetaNetX MNXR112805.
- H2O + 5-Amino-6--5-phosphoribitylaminouracil -> Phosphate + 4--1-D-Ribitylamino-5-aminouracil in the cytosol. pyrimidine phosphatase (EC 3.1.3.104), no gene assigned. KEGG R07280; MetaNetX MNXR96145.